L-valine biosynthesis in Trametes coccinea BRFM310

Class: Amino-acid biosynthesis. Proteins placed by automatic annotation (unreviewed entries).

Sub-pathway: L-valine from pyruvate
Step 1 of 4: acetolactate synthase (EC 2.2.1.6). Genes: PYCCODRAFT_1429501 (A0A1Y2J6D7)
  2 pyruvate + H(+) = (2S)-2-acetolactate + CO2 [RHEA:25249]
Step 2 of 4: ketol-acid reductoisomerase (NADP(+)) (EC 1.1.1.86); ketol-acid reductoisomerase [NAD(P)(+)] (EC 1.1.1.383). Genes: PYCCODRAFT_1372192 (A0A1Y2IFN7)
  (2R)-2,3-dihydroxy-3-methylbutanoate + NADP(+) = (2S)-2-acetolactate + NADPH + H(+) [RHEA:22068]
  (2R,3R)-2,3-dihydroxy-3-methylpentanoate + NADP(+) = (S)-2-ethyl-2-hydroxy-3-oxobutanoate + NADPH + H(+) [RHEA:13493]
Step 3 of 4: dihydroxy-acid dehydratase (EC 4.2.1.9). Genes: PYCCODRAFT_1440206 (A0A1Y2I8I4), PYCCODRAFT_1358577 (A0A1Y2J3B8)
  (2R,3R)-2,3-dihydroxy-3-methylpentanoate = (S)-3-methyl-2-oxopentanoate + H2O [RHEA:27694]
  (2R)-2,3-dihydroxy-3-methylbutanoate = 3-methyl-2-oxobutanoate + H2O [RHEA:24809]

Not placed at a step:
Other members. Genes: PYCCODRAFT_1444546 (A0A1Y2IPR9), PYCCODRAFT_1433816 (A0A1Y2IRY7)
